EMBL GEMs Ramlibacter tataouinensis 5 10: Oxidative Phosphorylation
Organism: Ramlibacter tataouinensis 5 10
27 reactions and 41 genes.
The model file names no subsystems; reactions are grouped by the subsystem or pathway that their identifiers have in BiGG, VMH, KEGG or MetaCyc, so a group may be only a fragment of its pathway.

1. Calcium transport via ABC system (CA2abc), EC 3.6.3.8
   ATP [cytosol] + H2O [cytosol] + Calcium [extracellular space] => ADP [cytosol] + Calcium [cytosol] + H+ [cytosol] + Phosphate [cytosol]
   Genes: WP_061503741.1

2. Cytochrome oxidase bd (ubiquinol-8: 2 protons) (periplasm) (CYTBDpp)
   2 H+ [cytosol] + 0.5 O2 [cytosol] + Ubiquinol-8 [cytosol] => H2O [cytosol] + Ubiquinone-8 [cytosol] + 2 H+ [periplasm]
   Genes: WP_061501077.1 and WP_061503855.1

3. Cytochrome oxidase bo3 (ubiquinol-8: 2.5 protons) (CYTBO3)
   2.5 H+ [cytosol] + 0.5 O2 [cytosol] + Ubiquinol-8 [cytosol] => H2O [cytosol] + Ubiquinone-8 [cytosol] + 2.5 H+ [extracellular space]
   Genes: WP_061497380.1 and WP_061497382.1 and WP_061497383.1 and WP_082792747.1

4. Cytochrome oxidase bo3 (ubiquinol-8: 4 protons) (periplasm) (CYTBO3_4pp)
   4 H+ [cytosol] + 0.5 O2 [cytosol] + Ubiquinol-8 [cytosol] => H2O [cytosol] + Ubiquinone-8 [cytosol] + 4 H+ [periplasm]
   Genes: WP_061497380.1 and WP_061497382.1 and WP_061497383.1 and WP_082792747.1

5. Glucose dehydrogenase (ubiquinone-8 as acceptor) (periplasm) (GLCDpp)
   Ubiquinone-8 [cytosol] + D-Glucose [periplasm] + H2O [periplasm] => Ubiquinol-8 [cytosol] + D-Gluconate [periplasm] + H+ [periplasm]
   Genes: WP_061495735.1 or WP_061502510.1 or WP_082793422.1

6. L-Lactate dehydrogenase (ubiquinone) (L_LACD2), EC 1.1.2.3
   L-Lactate + Ubiquinone-8 => Pyruvate + Ubiquinol-8  (cytosol)
   Genes: WP_061496253.1

7. NADH dehydrogenase (ubiquinone-8 ) (NADH5)
   H+ + NADH + Ubiquinone-8 => NAD+ + Ubiquinol-8  (cytosol)
   Genes: WP_061501959.1

8. NADPH Quinone Reductase (Ubiquinone-8) (NADPHQR2)
   H+ + NADPH + Ubiquinone-8 => NADP+ + Ubiquinol-8  (cytosol)
   Genes: WP_061496638.1

9. NAD transhydrogenase (NADTRHD), EC 1.6.1.3
   NAD+ + NADPH => NADH + NADP+  (cytosol)
   Genes: WP_061499383.1 and WP_082793049.1

10. Nitrate reductase (Ubiquinol-8) (NO3R1)
   2 H+ [cytosol] + Nitrate [cytosol] + Ubiquinol-8 [cytosol] => H2O [cytosol] + Nitrite [cytosol] + Ubiquinone-8 [cytosol] + 2 H+ [extracellular space]
   Genes: WP_061502986.1 and WP_061502989.1 and WP_061502990.1 and WP_082793414.1

11. Nitrite Reductase (NADH) (NTRIR2x), EC 1.7.1.4
   5 H+ + 3 NADH + Nitrite => 2 H2O + 3 NAD+ + Ammonium  (cytosol)
   Genes: WP_061495912.1 and WP_061495914.1

12. Nitrate reductase (Ubiquinol-8) (periplasm) (NO3R1pp)
   2 H+ [cytosol] + Nitrate [cytosol] + Ubiquinol-8 [cytosol] => H2O [cytosol] + Nitrite [cytosol] + Ubiquinone-8 [cytosol] + 2 H+ [periplasm]
   Genes: WP_061502986.1 and WP_061502989.1 and WP_061502990.1 and WP_082793414.1

13. QRr
   H+ + NADPH + Ubiquinone => NADP+ + Ubiquinol  (cytosol)
   Genes: WP_061495874.1

14. Succinate dehyrdogenase (SUCD4)
   FADH2 + Ubiquinone-8 => FAD + Ubiquinol-8  (cytosol)
   Genes: WP_061496110.1 and WP_061496111.1 and WP_061496113.1 and WP_061496115.1

15. Succinate dehydrogenase (irreversible) (SUCDi)
   Ubiquinone-8 + Succinate => Fumarate + Ubiquinol-8  (cytosol)
   Genes: WP_061496110.1 and WP_061496111.1 and WP_061496113.1 and WP_061496115.1

16. NAD(P) transhydrogenase (THD2), EC 1.6.1.1
   NADH [cytosol] + NADP+ [cytosol] + 2 H+ [extracellular space] => 2 H+ [cytosol] + NAD+ [cytosol] + NADPH [cytosol]
   Genes: WP_061499383.1 and WP_082793049.1

17. NAD(P) transhydrogenase (periplasm) (THD2pp), EC 1.6.1.1
   NADH [cytosol] + NADP+ [cytosol] + 2 H+ [periplasm] => 2 H+ [cytosol] + NAD+ [cytosol] + NADPH [cytosol]
   Genes: WP_061499383.1 and WP_082793049.1

18. Thioredoxin reductase (NADPH) (TRDR), EC 1.8.1.9
   H+ + NADPH + Oxidized thioredoxin => NADP+ + Reduced thioredoxin  (cytosol)
   Genes: WP_061494964.1 or WP_061495214.1 or WP_061495234.1 or WP_061496587.1 or WP_061498480.1 or WP_061502904.1 or (WP_061495071.1 and WP_061496587.1) or (WP_061496587.1 and WP_061498480.1)

19. CYO1b
   0.5 O2 + 2 Ferrocytochrome c C42H53FeN8O6S2 => H2O + 2 Ferricytochrome c  (cytosol)
   Genes: WP_061497738.1 and WP_061497741.1 and WP_061497743.1 and WP_061497746.1

20. CYO1 KT (CYO1_KT)
   2 H+ [cytosol] + Ubiquinol-8 [cytosol] + 2 Ferricytochrome c [cytosol] => Ubiquinone-8 [cytosol] + 2 H+ [periplasm] + 2 Ferrocytochrome c C42H53FeN8O6S2 [cytosol]
   Genes: WP_061500771.1 and WP_061500773.1 and WP_061500775.1

21. Dimethyl sulfoxide reductase (Demethylmenaquinol 8) (DMSOR2e)
   2-Demethylmenaquinol 8 [cytosol] + Dimethyl sulfoxide [extracellular space] => 2-Demethylmenaquinone 8 [cytosol] + Dimethyl sulfide [extracellular space] + H2O [extracellular space]

22. NADH dehydrogenase (demethylmenaquinone-8 & 0 protons) (NADH9)
   2-Demethylmenaquinone 8 + H+ + NADH => 2-Demethylmenaquinol 8 + NAD+  (cytosol)
   Genes: WP_061501959.1

23. L-Lactate dehydrogenase (menaquinone) (L_LACD3), EC 1.1.2.3
   L-Lactate + Menaquinone 8 => Menaquinol 8 + Pyruvate  (cytosol)
   Genes: WP_061496253.1

24. Nitrate reductase (Menaquinol-8) (NO3R2)
   2 H+ [cytosol] + Menaquinol 8 [cytosol] + Nitrate [cytosol] => H2O [cytosol] + Menaquinone 8 [cytosol] + Nitrite [cytosol] + 2 H+ [extracellular space]
   Genes: WP_061502986.1 and WP_061502989.1 and WP_061502990.1 and WP_082793414.1

25. NADH dehydrogenase (menaquinone-8 & 0 protons) (NADH10)
   H+ + Menaquinone 8 + NADH => Menaquinol 8 + NAD+  (cytosol)
   Genes: WP_061501959.1 or WP_061502619.1

26. Nitrate reductase (Menaquinol-8) (periplasm) (NO3R2pp)
   2 H+ [cytosol] + Menaquinol 8 [cytosol] + Nitrate [cytosol] => H2O [cytosol] + Menaquinone 8 [cytosol] + Nitrite [cytosol] + 2 H+ [periplasm]
   Genes: WP_061502986.1 and WP_061502989.1 and WP_061502990.1 and WP_082793414.1

27. NADPH Quinone Reductase (Menaquinone-8) (NADPHQR3)
   H+ + Menaquinone 8 + NADPH => Menaquinol 8 + NADP+  (cytosol)
   Genes: WP_061502619.1

Genes: WP_061503741.1, WP_061497738.1, WP_061497741.1, WP_061497743.1, WP_061497746.1, WP_061500771.1, WP_061500773.1, WP_061500775.1, WP_061501077.1, WP_061503855.1, WP_061497380.1, WP_061497382.1, WP_061497383.1, WP_082792747.1, WP_061495735.1, WP_061502510.1, WP_082793422.1, WP_061496253.1, WP_061501959.1, WP_061502619.1, WP_061496638.1, WP_061499383.1, WP_082793049.1, WP_061502986.1, WP_061502989.1, WP_061502990.1, WP_082793414.1, WP_061495912.1, WP_061495914.1, WP_061495874.1, WP_061496110.1, WP_061496111.1, WP_061496113.1, WP_061496115.1, WP_061494964.1, WP_061495214.1, WP_061495234.1, WP_061496587.1, WP_061498480.1, WP_061502904.1, WP_061495071.1